Pathway: Valine, leucine and isoleucine degradation - Oenanthe melanoleuca (Eastern black-eared wheatear)
KEGG pathway oma00280
Organism: Oenanthe melanoleuca (Eastern black-eared wheatear) (Eukaryotes > Animals > Birds > Passeriformes)
Genes are placed on KEGG's reference pathway by orthology. The organism may not use every step.
Class: Metabolism > Amino acid metabolism

Propanoyl-CoA metabolism, propanoyl-CoA => succinyl-CoA (module M00741, complete in this genome)
(1) Propanoyl-CoA => (S)-Methylmalonyl-CoA. ATP + Propanoyl-CoA + HCO3- <=> ADP + Orthophosphate + (S)-Methylmalonyl-CoA (R01859, EC 6.4.1.3). Catalysed by propionyl-CoA carboxylase alpha subunit: PCCA (130256384); propionyl-CoA carboxylase beta subunit: PCCB (130256992).
(2) (S)-Methylmalonyl-CoA <=> (R)-Methylmalonyl-CoA. (R)-Methylmalonyl-CoA <=> (S)-Methylmalonyl-CoA (R02765, EC 5.1.99.1). Catalysed by methylmalonyl-CoA/ethylmalonyl-CoA epimerase: MCEE (130257571).
(3) (R)-Methylmalonyl-CoA <=> Succinyl-CoA (R00833, EC 5.4.99.2). Catalysed by methylmalonyl-CoA mutase: MMUT (130251546).

Leucine degradation, leucine => acetoacetate + acetyl-CoA (module M00036, partly present)
(1) L-Leucine <=> 4-Methyl-2-oxopentanoate. L-Leucine + 2-Oxoglutarate <=> 4-Methyl-2-oxopentanoate + L-Glutamate (R01090, EC 2.6.1.42). Catalysed by branched-chain amino acid aminotransferase: BCAT1 (130248693).
(2) 4-Methyl-2-oxopentanoate + Enzyme N6-(lipoyl)lysine => [Dihydrolipoyllysine-residue (2-methylpropanoyl)transferase] S-(3-methylbutanoyl)dihydrolipoyllysine. 4-Methyl-2-oxopentanoate + Thiamin diphosphate <=> 3-Methyl-1-hydroxybutyl-ThPP + CO2 (R07601, EC 1.2.4.4). Catalysed by 2-oxoisovalerate dehydrogenase E1 component subunit beta: BCKDHB (130251256). Then: 3-Methyl-1-hydroxybutyl-ThPP + Enzyme N6-(lipoyl)lysine <=> [Dihydrolipoyllysine-residue (2-methylpropanoyl)transferase] S-(3-methylbutanoyl)dihydrolipoyllysine + Thiamin diphosphate (R07602, EC 1.2.4.4). Catalysed by 2-oxoisovalerate dehydrogenase E1 component subunit beta: BCKDHB.
(3) [Dihydrolipoyllysine-residue (2-methylpropanoyl)transferase] S-(3-methylbutanoyl)dihydrolipoyllysine => 3-Methylbutanoyl-CoA + Enzyme N6-(dihydrolipoyl)lysine. 3-Methylbutanoyl-CoA + Enzyme N6-(dihydrolipoyl)lysine <=> CoA + [Dihydrolipoyllysine-residue (2-methylpropanoyl)transferase] S-(3-methylbutanoyl)dihydrolipoyllysine (R04097, EC 2.3.1.168). Catalysed by 2-oxoisovalerate dehydrogenase E2 component (dihydrolipoyl transacylase): DBT (130256279).
(4) Enzyme N6-(dihydrolipoyl)lysine => Enzyme N6-(lipoyl)lysine. Enzyme N6-(dihydrolipoyl)lysine + NAD+ <=> Enzyme N6-(lipoyl)lysine + NADH + H+ (R07618, EC 1.8.1.4). Catalysed by dihydrolipoyl dehydrogenase: DLD (130263377).
(5) From the product of step 3: 3-Methylbutanoyl-CoA => 3-Methylcrotonyl-CoA. 3-Methylbutanoyl-CoA + FAD <=> 3-Methylcrotonyl-CoA + FADH2 (R04095, EC 1.3.8.4, 1.3.8.7). Catalysed by acyl-CoA dehydrogenase: ACADM (130256215); isovaleryl-CoA dehydrogenase: IVD (130254503).
(6) 3-Methylcrotonyl-CoA => 3-Methylglutaconyl-CoA. ATP + 3-Methylcrotonyl-CoA + HCO3- <=> ADP + Orthophosphate + 3-Methylglutaconyl-CoA (R04138, EC 6.4.1.4). Catalysed by 3-methylcrotonyl-CoA carboxylase alpha subunit: MCCC1 (130257058); 3-methylcrotonyl-CoA carboxylase beta subunit: 130256460, MCCC2 (130265602).
(7) 3-Methylglutaconyl-CoA <=> (S)-3-Hydroxy-3-methylglutaryl-CoA. (S)-3-Hydroxy-3-methylglutaryl-CoA <=> 3-Methylglutaconyl-CoA + H2O (R02085, EC 4.2.1.18). Catalysed by methylglutaconyl-CoA hydratase: AUH (130265464), 130266672.
(8) (S)-3-Hydroxy-3-methylglutaryl-CoA => Acetoacetate. (S)-3-Hydroxy-3-methylglutaryl-CoA <=> Acetyl-CoA + Acetoacetate (R01360, EC 4.1.3.4). Catalysed by hydroxymethylglutaryl-CoA lyase: HMGCLL1 (130251470), HMGCL (130262148).

Further reactions
3-Methyl-2-oxobutanoic acid + Thiamin diphosphate => 2-Methyl-1-hydroxypropyl-ThPP. 3-Methyl-2-oxobutanoic acid + Thiamin diphosphate <=> 2-Methyl-1-hydroxypropyl-ThPP + CO2 (R07599, EC 1.2.4.4). Catalysed by 2-oxoisovalerate dehydrogenase E1 component subunit beta: BCKDHB.
2-Methyl-1-hydroxypropyl-ThPP + Enzyme N6-(lipoyl)lysine <=> [Dihydrolipoyllysine-residue (2-methylpropanoyl)transferase] S-(2-methylpropanoyl)dihydrolipoyllysine + Thiamin diphosphate (R07600, EC 1.2.4.4). Catalysed by 2-oxoisovalerate dehydrogenase E1 component subunit beta: BCKDHB.
(S)-3-Methyl-2-oxopentanoic acid + Thiamin diphosphate => 2-Methyl-1-hydroxybutyl-ThPP. (S)-3-Methyl-2-oxopentanoic acid + Thiamin diphosphate <=> 2-Methyl-1-hydroxybutyl-ThPP + CO2 (R07603, EC 1.2.4.4). Catalysed by 2-oxoisovalerate dehydrogenase E1 component subunit beta: BCKDHB.
Enzyme N6-(lipoyl)lysine + 2-Methyl-1-hydroxybutyl-ThPP => [Dihydrolipoyllysine-residue (2-methylpropanoyl)transferase] S-(2-methylbutanoyl)dihydrolipoyllysine + Thiamin diphosphate. 2-Methyl-1-hydroxybutyl-ThPP + Enzyme N6-(lipoyl)lysine <=> [Dihydrolipoyllysine-residue (2-methylpropanoyl)transferase] S-(2-methylbutanoyl)dihydrolipoyllysine + Thiamin diphosphate (R07604, EC 1.2.4.4). Catalysed by 2-oxoisovalerate dehydrogenase E1 component subunit beta: BCKDHB.
[Dihydrolipoyllysine-residue (2-methylpropanoyl)transferase] S-(2-methylbutanoyl)dihydrolipoyllysine => (S)-2-Methylbutanoyl-CoA + Enzyme N6-(dihydrolipoyl)lysine. (S)-2-Methylbutanoyl-CoA + Enzyme N6-(dihydrolipoyl)lysine <=> CoA + [Dihydrolipoyllysine-residue (2-methylpropanoyl)transferase] S-(2-methylbutanoyl)dihydrolipoyllysine (R03174, EC 2.3.1.168). Catalysed by 2-oxoisovalerate dehydrogenase E2 component (dihydrolipoyl transacylase): DBT.
(S)-2-Methylbutanoyl-CoA => 2-Methylbut-2-enoyl-CoA. (S)-2-Methylbutanoyl-CoA + Acceptor <=> 2-Methylbut-2-enoyl-CoA + Reduced acceptor (R03172, EC 1.3.8.1, 1.3.8.5, 1.3.8.7). Catalysed by butyryl-CoA dehydrogenase: ACADS (130259833); acyl-CoA dehydrogenase: ACADM; short-chain 2-methylacyl-CoA dehydrogenase: ACADSB (130255022).
2-Methylbut-2-enoyl-CoA => (2S,3S)-3-Hydroxy-2-methylbutanoyl-CoA. (2S,3S)-3-Hydroxy-2-methylbutanoyl-CoA <=> 2-Methylbut-2-enoyl-CoA + H2O (R04204, EC 4.2.1.17). Catalysed by enoyl-CoA hydratase: ECHS1 (130255158); enoyl-CoA hydratase / 3-hydroxyacyl-CoA dehydrogenase / 3,2-trans-enoyl-CoA isomerase: EHHADH (130256565); enoyl-CoA hydratase / long-chain 3-hydroxyacyl-CoA dehydrogenase: HADHA (130251910).
(2S,3S)-3-Hydroxy-2-methylbutanoyl-CoA <=> 2-Methylacetoacetyl-CoA. (2S,3S)-3-Hydroxy-2-methylbutanoyl-CoA + NAD+ <=> 2-Methylacetoacetyl-CoA + NADH + H+ (R04203, EC 1.1.1.178, 1.1.1.35). Catalysed by 3-hydroxyacyl-CoA dehydrogenase: HADH (130252145); enoyl-CoA hydratase / 3-hydroxyacyl-CoA dehydrogenase / 3,2-trans-enoyl-CoA isomerase: EHHADH; 3-hydroxyacyl-CoA dehydrogenase / 3-hydroxy-2-methylbutyryl-CoA dehydrogenase: HSD17B10 (130262830).
2-Methylacetoacetyl-CoA => Propanoyl-CoA + Acetyl-CoA. Propanoyl-CoA + Acetyl-CoA <=> CoA + 2-Methylacetoacetyl-CoA (R00927, EC 2.3.1.16). Catalysed by acetyl-CoA acyltransferase 2: ACAA2 (130265225); acetyl-CoA acyltransferase: HADHB (130251911); acetyl-CoA acyltransferase 1: ACAA1 (130249977).
Acetyl-CoA <=> Acetoacetyl-CoA. 2 Acetyl-CoA <=> CoA + Acetoacetyl-CoA (R00238, EC 2.3.1.16, 2.3.1.9). Catalysed by acetyl-CoA C-acetyltransferase: ACAT2 (130251176), ACAT1 (130253671); acetyl-CoA acyltransferase 2: ACAA2; acetyl-CoA acyltransferase: HADHB; acetyl-CoA acyltransferase 1: ACAA1.
Acetyl-CoA + Acetoacetyl-CoA => (S)-3-Hydroxy-3-methylglutaryl-CoA. (S)-3-Hydroxy-3-methylglutaryl-CoA + CoA <=> Acetyl-CoA + H2O + Acetoacetyl-CoA (R01978, EC 2.3.3.10). Catalysed by hydroxymethylglutaryl-CoA synthase: HMGCS2 (130256503), HMGCS1 (130265305).
[Dihydrolipoyllysine-residue (2-methylpropanoyl)transferase] S-(2-methylpropanoyl)dihydrolipoyllysine => 2-Methylpropanoyl-CoA + Enzyme N6-(dihydrolipoyl)lysine. 2-Methylpropanoyl-CoA + Enzyme N6-(dihydrolipoyl)lysine <=> CoA + [Dihydrolipoyllysine-residue (2-methylpropanoyl)transferase] S-(2-methylpropanoyl)dihydrolipoyllysine (R02662, EC 2.3.1.168). Catalysed by 2-oxoisovalerate dehydrogenase E2 component (dihydrolipoyl transacylase): DBT.
2-Methylpropanoyl-CoA => 2-Methylprop-2-enoyl-CoA. 2-Methylpropanoyl-CoA + Acceptor <=> 2-Methylprop-2-enoyl-CoA + Reduced acceptor (R02661, EC 1.3.8.1, 1.3.8.5, 1.3.8.7, 1.3.99.-). Catalysed by butyryl-CoA dehydrogenase: ACADS; acyl-CoA dehydrogenase: ACADM; short-chain 2-methylacyl-CoA dehydrogenase: ACADSB; isobutyryl-CoA dehydrogenase: ACAD8 (130262409), 130266539.
2-Methylprop-2-enoyl-CoA => (S)-3-Hydroxyisobutyryl-CoA. 2-Methylprop-2-enoyl-CoA + H2O <=> (S)-3-Hydroxyisobutyryl-CoA (R04224, EC 4.2.1.17). Catalysed by enoyl-CoA hydratase: ECHS1; enoyl-CoA hydratase / 3-hydroxyacyl-CoA dehydrogenase / 3,2-trans-enoyl-CoA isomerase: EHHADH; enoyl-CoA hydratase / long-chain 3-hydroxyacyl-CoA dehydrogenase: HADHA.
(S)-3-Hydroxyisobutyryl-CoA => (S)-3-Hydroxyisobutyrate. (S)-3-Hydroxyisobutyryl-CoA + H2O <=> CoA + (S)-3-Hydroxyisobutyrate (R05064, EC 3.1.2.4). Catalysed by 3-hydroxyisobutyryl-CoA hydrolase: HIBCH (130255359).
(S)-3-Hydroxyisobutyrate <=> (S)-Methylmalonate semialdehyde. (S)-3-Hydroxyisobutyrate + NAD+ <=> (S)-Methylmalonate semialdehyde + NADH + H+ (R05066, EC 1.1.1.31). Catalysed by 3-hydroxyisobutyrate dehydrogenase: HIBADH (130249637).
(S)-Methylmalonate semialdehyde => Methylmalonate. (S)-Methylmalonate semialdehyde + NAD+ + H2O <=> Methylmalonate + NADH + H+ (R03869, EC 1.2.1.3). Catalysed by aldehyde dehydrogenase (NAD+): ALDH2 (130259905), 130260329, 130260800, 130260801; aldehyde dehydrogenase family 9 member A1: ALDH9A1 (130256170); aldehyde dehydrogenase family 7 member A1: ALDH7A1 (130265522).
Methylmalonate => (R)-Methylmalonyl-CoA. Methylmalonate + CoA + ATP <=> (R)-Methylmalonyl-CoA + AMP + Diphosphate (R03383, EC 6.2.1.-). Catalysed by malonyl-CoA/methylmalonyl-CoA synthetase: ACSF3 (130257928).
(S)-Methylmalonate semialdehyde => Methylmalonate. Methylmalonate + Hydrogen peroxide <=> (S)-Methylmalonate semialdehyde + Oxygen + H2O (R03871, EC 1.2.3.1). Catalysed by aldehyde oxidase: AOX1 (130255249).
3-Methylcrotonyl-CoA <=> 3-Hydroxyisovaleryl-CoA. 3-Hydroxyisovaleryl-CoA <=> 3-Methylcrotonyl-CoA + H2O (R04137, EC 4.2.1.17). Catalysed by enoyl-CoA hydratase: ECHS1; enoyl-CoA hydratase / 3-hydroxyacyl-CoA dehydrogenase / 3,2-trans-enoyl-CoA isomerase: EHHADH; enoyl-CoA hydratase / long-chain 3-hydroxyacyl-CoA dehydrogenase: HADHA.
Acetoacetate <=> Acetoacetyl-CoA. Succinyl-CoA + Acetoacetate <=> Succinate + Acetoacetyl-CoA (R00410, EC 2.8.3.5). Catalysed by 3-oxoacid CoA-transferase: OXCT1 (130264756).
Acetoacetate => Acetoacetyl-CoA. ATP + Acetoacetate + CoA <=> AMP + Diphosphate + Acetoacetyl-CoA (R01357, EC 6.2.1.16). Catalysed by acetoacetyl-CoA synthetase: AACS (130259889).
L-Valine <=> 3-Methyl-2-oxobutanoic acid. L-Valine + 2-Oxoglutarate <=> 3-Methyl-2-oxobutanoic acid + L-Glutamate (R01214, EC 2.6.1.42). Catalysed by branched-chain amino acid aminotransferase: BCAT1.
(R)-3-Amino-2-methylpropanoate <=> 2-Methyl-3-oxopropanoate. (R)-3-Amino-2-methylpropanoate + Pyruvate <=> 2-Methyl-3-oxopropanoate + L-Alanine (R02050, EC 2.6.1.40). Catalysed by alanine-glyoxylate transaminase / (R)-3-amino-2-methylpropionate-pyruvate transaminase: AGXT2 (130264800).
2-Methyl-3-oxopropanoate => Propanoyl-CoA. 2-Methyl-3-oxopropanoate + CoA + NAD+ <=> Propanoyl-CoA + CO2 + NADH + H+ (R00922, EC 1.2.1.27). Catalysed by malonate-semialdehyde dehydrogenase (acetylating) / methylmalonate-semialdehyde dehydrogenase: ALDH6A1 (130254127).
L-Isoleucine => (S)-3-Methyl-2-oxopentanoic acid. L-Isoleucine + H2O + Oxygen <=> (S)-3-Methyl-2-oxopentanoic acid + Ammonia + Hydrogen peroxide (R02197, EC 1.4.3.2). Catalysed by L-amino-acid oxidase: IL4I1 (130263312).
L-Isoleucine <=> (S)-3-Methyl-2-oxopentanoic acid. L-Isoleucine + 2-Oxoglutarate <=> (S)-3-Methyl-2-oxopentanoic acid + L-Glutamate (R02199, EC 2.6.1.42). Catalysed by branched-chain amino acid aminotransferase: BCAT1.
L-3-Aminoisobutanoate <=> (S)-Methylmalonate semialdehyde. L-3-Aminoisobutanoate + 2-Oxoglutarate <=> (S)-Methylmalonate semialdehyde + L-Glutamate (R04188, EC 2.6.1.22). Catalysed by 4-aminobutyrate aminotransferase / (S)-3-amino-2-methylpropionate transaminase: ABAT (130259437).

Modules complete in this genome
Propanoyl-CoA metabolism, propanoyl-CoA => succinyl-CoA (M00741)
